GDP-L-fucose biosynthesis via de novo pathway in Leptospira congkakensis

Class: Nucleotide-sugar biosynthesis. Proteins placed by automatic annotation (unreviewed entries).

Sub-pathway: GDP-L-fucose from GDP-alpha-D-mannose
Step 2 of 2: GDP-L-fucose synthase (EC 1.1.1.271). Genes: fcl (EHQ69_09720, A0A4Z1AC85)
  GDP-beta-L-fucose + NADP(+) = GDP-4-dehydro-alpha-D-rhamnose + NADPH + H(+) [RHEA:18885]
